Pathway: SNARE interactions in vesicular transport - Hydra vulgaris (swiftwater hydra)
KEGG pathway hmg04130
Organism: Hydra vulgaris (swiftwater hydra) (Eukaryotes > Animals > other Eumetazoa > Cnidarians)
Projected from a reference pathway through KEGG orthologs, so not all of it need apply to this organism.
Class: Genetic Information Processing > Folding, sorting and degradation

Interactions and regulation (reference wiring, genes placed by orthology)
  Key: -> activation, -| inhibition, => induced expression, =| repressed expression, --- binding, -+- dissociation, ..> indirect effect, -/- lost interaction, ... state change.
  LOC100215791 -> LOC101235233
  LOC100215791 -> LOC100200157/LOC105844992
  LOC100201835 -> the complex of LOC100200157/LOC105844992 + LOC101237345 + LOC101240832
  LOC101235282 -> the complex of LOC100198441 + LOC100203992 + LOC100215175
  LOC100198441 -> the complex of LOC100198338 + LOC100199077 + LOC100212292

Genes
  LOC101235233 (101235233): syntaxin-1A isoform X1 [K04560]
  LOC101240832 (101240832): syntaxin-7 isoform X1 [K08488]
  LOC100215175 (100215175): syntaxin-5 isoform X1 [K08490]
  LOC100214163 (100214163): syntaxin-17 isoform X1 [K08491]
  LOC100212292 (100212292): syntaxin-18 isoform X1 [K08492]
  LOC100200157 (100200157): vesicle transport through interaction with t-SNAREs homolog 1B isoform X1 [K08493]
  LOC105844992 (105844992): vesicle transport through interaction with t-SNAREs homolog 1A isoform X1 [K08493]
  LOC100203731 (100203731): Golgi SNAP receptor complex member 1 [K08495]
  LOC100203992 (100203992): Golgi SNAP receptor complex member 2 isoform X1 [K08496]
  LOC100198338 (100198338): vesicle transport protein SEC20 [K08497]
  LOC101237345 (101237345): syntaxin-8 isoform X1 [K08501]
  LOC101235282 (101235282): BET1-like protein isoform X1 [K08504]
  LOC100199077 (100199077): vesicle transport protein USE1 isoform X1 [K08507]
  LOC100204916 (100204916): synaptosomal-associated protein 29 [K08509]
  LOC100215791 (100215791): vesicle-associated membrane protein 4 isoform X1 [K08513]
  LOC100213782 (100213782): vesicle-associated membrane protein 7 isoform X1 [K08515]
  LOC101238786 (101238786): vesicle-associated membrane protein 7 isoform X1 [K08515]
  LOC100201835 (100201835): synaptobrevin homolog YKT6 isoform X1 [K08516]
  LOC100198441 (100198441): vesicle-trafficking protein SEC22b [K08517]
